ABC transporters - Musa acuminata (dessert banana)
KEGG pathway mus02010
Organism: Musa acuminata (dessert banana) (Eukaryotes > Plants > Monocots > Banana family)
Genes are placed on KEGG's reference pathway by orthology. The organism may not use every step.
Class: Environmental Information Processing > Membrane transport

The ATP-binding cassette (ABC) transporters form one of the largest known protein families, and are widespread in bacteria, archaea, and eukaryotes. They couple ATP hydrolysis to active transport of a wide variety of substrates such as ions, sugars, lipids, sterols, peptides, proteins, and drugs. The structure of a prokaryotic ABC transporter usually consists of three components; typically two integral membrane proteins each having six transmembrane segments, two peripheral proteins that bind and hydrolyze ATP, and a periplasmic (or lipoprotein) substrate-binding protein. Many of the genes for the three components form operons as in fact observed in many bacterial and archaeal genomes. On the other hand, in a typical eukaryotic ABC transporter, the membrane spanning protein and the ATP-binding protein are fused, forming a multi-domain protein with the membrane-spanning domain (MSD) and the nucleotide-binding domain (NBD).

Genes
- 103973989: ABC transporter A family member 1 [K05643]
- 103979491: ABC transporter B family member 28 [K05657]
- 103997905: ABC transporter B family member 11-like [K05658; EC 7.6.2.2]
- 103994537: putative multidrug resistance protein [K05658; EC 7.6.2.2]
- 103972762: ABC transporter B family member 4 isoform X1 [K05658; EC 7.6.2.2]
- 103981250: ABC transporter B family member 1 [K05658; EC 7.6.2.2]
- 103981822: ABC transporter B family member 2-like [K05658; EC 7.6.2.2]
- 104000565: LOW QUALITY PROTEIN: ABC transporter B family member 10-like [K05658; EC 7.6.2.2]
- 103998098: ABC transporter B family member 4-like isoform X1 [K05658; EC 7.6.2.2]
- 103983286: putative multidrug resistance protein isoform X1 [K05658; EC 7.6.2.2]
- 103996386: ABC transporter B family member 19 [K05658; EC 7.6.2.2]
- 103978586: ABC transporter B family member 20-like [K05658; EC 7.6.2.2]
- 103976404: ABC transporter B family member 19-like [K05658; EC 7.6.2.2]
- 103981063: ABC transporter B family member 19 [K05658; EC 7.6.2.2]
- 103978131: putative multidrug resistance protein [K05658; EC 7.6.2.2]
- 103978133: putative multidrug resistance protein [K05658; EC 7.6.2.2]
- 103994526: putative multidrug resistance protein [K05658; EC 7.6.2.2]
- 103995907: ABC transporter B family member 11 [K05658; EC 7.6.2.2]
- 103989129: putative ABC transporter B family member 8 [K05658; EC 7.6.2.2]
- 103976506: ABC transporter B family member 11-like [K05658; EC 7.6.2.2]
- 103980593: ABC transporter B family member 1-like [K05658; EC 7.6.2.2]
- 103977778: ABC transporter B family member 25, mitochondrial [K05662]
- 103989626: ABC transporter C family member 10-like isoform X1 [K05666]
- 103985184: ABC transporter C family member 13 isoform X1 [K05674]
- 103987201: ABC transporter D family member 1-like isoform X1 [K25819; EC 7.6.2.4]
- 103979402: ABC transporter D family member 1-like [K25819; EC 7.6.2.4]
- 103982270: ABC transporter G family member 14 [K05681]
- 103993845: ABC transporter G family member 22-like isoform X1 [K05681]
- 103996393: ABC transporter G family member 22-like [K05681]
- 103972047: ABC transporter G family member 14-like [K05681]
- 103971262: ABC transporter G family member 25-like [K05681]
- 103989068: ABC transporter G family member 25-like isoform X1 [K05681]
- 103997433: ABC transporter G family member 25-like [K05681]
- 103970882: ABC transporter G family member 9 [K05681]
- 103988221: ABC transporter G family member 11-like [K05681]
- 103973716: ABC transporter G family member 10 [K05681]
- 103976159: ABC transporter G family member 23 [K05681]
- 103982552: ABC transporter G family member 6-like [K05681]
- 103989744: ABC transporter G family member 6-like [K05681]
- 103991343: ABC transporter G family member 4-like [K05681]
- 103994054: ABC transporter G family member 5-like [K05681]
- 103995679: ABC transporter G family member 5-like [K05681]
- 103996563: ABC transporter G family member 5-like [K05681]
- 103999423: ABC transporter G family member 17-like [K05681]
- 103980440: ABC transporter G family member 12-like [K05681]
- 103985729: ABC transporter G family member 11-like [K05681]
- 103984607: ABC transporter G family member 11-like [K05681]
- 103974320: ABC transporter G family member 11-like [K05681]
- 103986712: ABC transporter G family member 11 [K05681]
- 103968732: ABC transporter G family member 7 [K05681]
- 103995482: ABC transporter G family member 26 [K05681]
- 103974315: ABC transporter G family member 11-like [K05681]
- 103975382: ABC transporter G family member 22-like isoform X1 [K05681]
- 103996808: ABC transporter G family member 36-like [K08711]
- 103998064: ABC transporter G family member 42-like [K08711]
- 103972286: ABC transporter G family member 51 [K08711]
- 103990282: ABC transporter G family member 31 isoform X1 [K08711]
- 103993578: pleiotropic drug resistance protein 2-like [K08711]
- 103973062: ABC transporter G family member 39 [K08711]
- 103985721: ABC transporter G family member 36-like isoform X1 [K08711]
- 103990131: ABC transporter G family member 36 [K08711]
- 103971230: ABC transporter G family member 42-like [K08711]
- 103977240: ABC transporter G family member 41-like [K08711]
- 103984077: ABC transporter G family member 39 [K08711]
- 103996669: ABC transporter G family member 44-like [K08711]
- 103979001: ABC transporter G family member 45 [K08711]
